# RNA processing > pre-mRNA splicing > U6-associated LSm accessory ribonucleoprotein complex > component LSm3

Organism: Erigeron canadensis
Source: MapMan bin assignment (PLAZA 5.0)

Genes assigned to this bin (1):
- ECA236G1806

Identifier: 16.2.3.3
Parent bin: RNA processing > pre-mRNA splicing > U6-associated LSm accessory ribonucleoprotein complex
